A KEGG organism pathway
Organism: Liquorilactobacillus hordei (Prokaryotes > Bacteria > Bacilli > Liquorilactobacillus)
The steps and any description are KEGG's general ones. This genome's genes are matched to them by orthology.

[Reactions]
  L-Methionine => S-Adenosyl-L-methionine. Orthophosphate + Diphosphate + S-Adenosyl-L-methionine <=> ATP + L-Methionine + H2O (R00177, EC 2.5.1.6). Catalysed by S-adenosylmethionine synthetase: BSQ49_08065.
  cis-beta-D-Glucosyl-2-hydroxycinnamate => cis-2-Hydroxycinnamate. cis-beta-D-Glucosyl-2-hydroxycinnamate + H2O <=> cis-2-Hydroxycinnamate + D-Glucose (R04998, EC 3.2.1.21). Catalysed by beta-glucosidase: BSQ49_01130.

This pathway is Biosynthesis of various plant secondary metabolites - Liquorilactobacillus hordei.
KEGG pathway lhw00999
Class: Metabolism > Biosynthesis of other secondary metabolites
